Citrate cycle (TCA cycle) - Cynara cardunculus var. scolymus (artichoke)
KEGG pathway ccav00020
Organism: Cynara cardunculus var. scolymus (artichoke) (Eukaryotes > Plants > Eudicots > Daisy family)
Projected from a reference pathway through KEGG orthologs, so not all of it need apply to this organism.
Class: Metabolism > Carbohydrate metabolism

The citrate cycle (TCA cycle, Krebs cycle) is an important aerobic pathway for the final steps of the oxidation of carbohydrates and fatty acids. The cycle starts with acetyl-CoA, the activated form of acetate, derived from glycolysis and pyruvate oxidation for carbohydrates and from beta oxidation of fatty acids. The two-carbon acetyl group in acetyl-CoA is transferred to the four-carbon compound of oxaloacetate to form the six-carbon compound of citrate. In a series of reactions two carbons in citrate are oxidized to CO2 and the reaction pathway supplies NADH for use in the oxidative phosphorylation and other metabolic processes. The pathway also supplies important precursor metabolites including 2-oxoglutarate. At the end of the cycle the remaining four-carbon part is transformed back to oxaloacetate. According to the genome sequence data, many organisms seem to lack genes for the full cycle, but contain genes for specific segments.

[Citrate cycle (TCA cycle, Krebs cycle) (module M00009, complete in this genome)]
1. Acetyl-CoA + Oxaloacetate <=> Citrate. Citrate + CoA <=> Acetyl-CoA + H2O + Oxaloacetate (R00351, EC 2.3.3.1). Catalysed by citrate synthase: 112524219, 112518954.
2. Citrate <=> Isocitrate. Citrate <=> cis-Aconitate + H2O (R01325, EC 4.2.1.3). Catalysed by aconitate hydratase: LOC112501422 (112501422), LOC112500995 (112500995), LOC112500894 (112500894), LOC112510616 (112510616). Then: Isocitrate <=> cis-Aconitate + H2O (R01900, EC 4.2.1.3). Catalysed by aconitate hydratase: LOC112501422, LOC112500995, LOC112500894, LOC112510616. Alternatively: Citrate <=> Isocitrate (R01324, EC 4.2.1.3). Catalysed by aconitate hydratase: LOC112501422, LOC112500995, LOC112500894, LOC112510616.
3. Isocitrate => 2-Oxoglutarate. Isocitrate + NADP+ <=> Oxalosuccinate + NADPH + H+ (R01899, EC 1.1.1.42). Catalysed by isocitrate dehydrogenase: 112511677, 112515246, 112511957. Then: Oxalosuccinate <=> 2-Oxoglutarate + CO2 (R00268, EC 1.1.1.42). Catalysed by isocitrate dehydrogenase: 112511677, 112515246, 112511957. Alternatively: Isocitrate + NADP+ <=> 2-Oxoglutarate + CO2 + NADPH + H+ (R00267, EC 1.1.1.42). Catalysed by isocitrate dehydrogenase: 112511677, 112515246, 112511957. Alternatively: Isocitrate + NAD+ <=> 2-Oxoglutarate + CO2 + NADH + H+ (R00709, EC 1.1.1.41). Catalysed by isocitrate dehydrogenase (NAD+): 112525164, 112521267, 112520949, 112519639.
4. 2-Oxoglutarate + Enzyme N6-(lipoyl)lysine => [Dihydrolipoyllysine-residue succinyltransferase] S-succinyldihydrolipoyllysine. 2-Oxoglutarate + Thiamin diphosphate <=> 3-Carboxy-1-hydroxypropyl-ThPP + CO2 (R00621, EC 1.2.4.2). Catalysed by 2-oxoglutarate dehydrogenase E1 component: 112500931, 112507168, 112516554. Then: 3-Carboxy-1-hydroxypropyl-ThPP + Enzyme N6-(lipoyl)lysine <=> [Dihydrolipoyllysine-residue succinyltransferase] S-succinyldihydrolipoyllysine + Thiamin diphosphate (R03316, EC 1.2.4.2). Catalysed by 2-oxoglutarate dehydrogenase E1 component: 112500931, 112507168, 112516554. Alternatively: 2-Oxoglutarate + Enzyme N6-(lipoyl)lysine <=> [Dihydrolipoyllysine-residue succinyltransferase] S-succinyldihydrolipoyllysine + CO2 (R01700, EC 1.2.4.2). Catalysed by 2-oxoglutarate dehydrogenase E1 component: 112500931, 112507168, 112516554.
5. [Dihydrolipoyllysine-residue succinyltransferase] S-succinyldihydrolipoyllysine <=> Succinyl-CoA + Enzyme N6-(dihydrolipoyl)lysine. Succinyl-CoA + Enzyme N6-(dihydrolipoyl)lysine <=> CoA + [Dihydrolipoyllysine-residue succinyltransferase] S-succinyldihydrolipoyllysine (R02570, EC 2.3.1.61). Catalysed by 2-oxoglutarate dehydrogenase E2 component (dihydrolipoamide succinyltransferase): 112500353, 112521565.
6. Enzyme N6-(dihydrolipoyl)lysine <=> Enzyme N6-(lipoyl)lysine. Enzyme N6-(dihydrolipoyl)lysine + NAD+ <=> Enzyme N6-(lipoyl)lysine + NADH + H+ (R07618, EC 1.8.1.4). Catalysed by dihydrolipoyl dehydrogenase: LOC112503495 (112503495), LOC112507058 (112507058), LOC112520783 (112520783).
7. Succinyl-CoA <=> Succinate. GTP + Succinate + CoA <=> GDP + Orthophosphate + Succinyl-CoA (R00432, EC 6.2.1.4). Catalysed by succinyl-CoA synthetase alpha subunit: LOC112527453 (112527453); succinyl-CoA synthetase beta subunit: LOC112505750 (112505750), LOC112518186 (112518186). Alternatively: ITP + Succinate + CoA <=> IDP + Orthophosphate + Succinyl-CoA (R00727, EC 6.2.1.4). Catalysed by succinyl-CoA synthetase alpha subunit: LOC112527453; succinyl-CoA synthetase beta subunit: LOC112505750, LOC112518186.
8. Succinate <=> Fumarate. Quinone + Succinate <=> Hydroquinone + Fumarate (R02164, EC 1.3.5.1). Catalysed by succinate dehydrogenase (ubiquinone) flavoprotein subunit: 112512524, 112515488; succinate dehydrogenase (ubiquinone) iron-sulfur subunit: 112515382, 112523343, 112513368; succinate dehydrogenase (ubiquinone) cytochrome b560 subunit: 112518254; succinate dehydrogenase (ubiquinone) subunit 4: 112503576.
9. Fumarate <=> (S)-Malate. (S)-Malate <=> Fumarate + H2O (R01082, EC 4.2.1.2). Catalysed by fumarate hydratase, class II: LOC112506483 (112506483).
10. (S)-Malate <=> Oxaloacetate. (S)-Malate + NAD+ <=> Oxaloacetate + NADH + H+ (R00342, EC 1.1.1.37). Catalysed by malate dehydrogenase: 112504187, 112522646, 112529199; malate dehydrogenase: 112500275, 112500161, 112512106, 112511289, 112516541.

[Pyruvate oxidation, pyruvate => acetyl-CoA (module M00307, complete in this genome)]
1. Pyruvate + Thiamin diphosphate => 2-(alpha-Hydroxyethyl)thiamine diphosphate. Pyruvate + Thiamin diphosphate <=> 2-(alpha-Hydroxyethyl)thiamine diphosphate + CO2 (R00014, EC 1.2.4.1). Catalysed by pyruvate dehydrogenase E1 component subunit alpha: 112527408, 112518374, 112526557; pyruvate dehydrogenase E1 component subunit beta: 112523267, 112526704, 112524619, 112522738, 112528758.
2. 2-(alpha-Hydroxyethyl)thiamine diphosphate + Enzyme N6-(lipoyl)lysine <=> [Dihydrolipoyllysine-residue acetyltransferase] S-acetyldihydrolipoyllysine + Thiamin diphosphate (R03270, EC 1.2.4.1). Catalysed by pyruvate dehydrogenase E1 component subunit alpha: 112527408, 112518374, 112526557; pyruvate dehydrogenase E1 component subunit beta: 112523267, 112526704, 112524619, 112522738, 112528758.
3. [Dihydrolipoyllysine-residue acetyltransferase] S-acetyldihydrolipoyllysine <=> Acetyl-CoA + Enzyme N6-(dihydrolipoyl)lysine. Acetyl-CoA + Enzyme N6-(dihydrolipoyl)lysine <=> CoA + [Dihydrolipoyllysine-residue acetyltransferase] S-acetyldihydrolipoyllysine (R02569, EC 2.3.1.12). Catalysed by pyruvate dehydrogenase E2 component (dihydrolipoyllysine-residue acetyltransferase): 112508813, 112525224, 112521970, 112516499, 112527809.
- Alternative to steps 1-3: Pyruvate => Acetyl-CoA. Pyruvate + CoA + NAD+ <=> Acetyl-CoA + CO2 + NADH + H+ (R00209, EC 1.2.1.104). Catalysed by pyruvate dehydrogenase E1 component subunit alpha: 112527408, 112518374, 112526557; pyruvate dehydrogenase E1 component subunit beta: 112523267, 112526704, 112524619, 112522738, 112528758; dihydrolipoyl dehydrogenase: LOC112503495, LOC112507058, LOC112520783; pyruvate dehydrogenase E2 component (dihydrolipoyllysine-residue acetyltransferase): 112508813, 112525224, 112521970, 112516499, 112527809.
4. Enzyme N6-(dihydrolipoyl)lysine <=> Enzyme N6-(lipoyl)lysine. Reaction R07618 (LOC112503495, LOC112507058, LOC112520783), as in step 6 of module M00009.

[Further reactions]
- Acetyl-CoA + Oxaloacetate <=> Citrate. ATP + Citrate + CoA <=> ADP + Orthophosphate + Acetyl-CoA + Oxaloacetate (R00352, EC 2.3.3.8). Catalysed by ATP citrate (pro-S)-lyase: 112527441, 112522667, 112527626, 112520814.
- Oxaloacetate => Phosphoenolpyruvate. ATP + Oxaloacetate <=> ADP + Phosphoenolpyruvate + CO2 (R00341, EC 4.1.1.49). Catalysed by phosphoenolpyruvate carboxykinase (ATP): 112513635, 112514407.

[Compounds on the reference map, across all species]
Pyruvate; Acetyl-CoA; 2-Oxoglutarate; Oxaloacetate; Succinate; Thiamin diphosphate; Phosphoenolpyruvate; Succinyl-CoA; Fumarate; (S)-Malate; Citrate; Isocitrate; cis-Aconitate; 2-(alpha-Hydroxyethyl)thiamine diphosphate; Oxalosuccinate; 3-Carboxy-1-hydroxypropyl-ThPP; Enzyme N6-(lipoyl)lysine; Enzyme N6-(dihydrolipoyl)lysine; [Dihydrolipoyllysine-residue succinyltransferase] S-succinyldihydrolipoyllysine; [Dihydrolipoyllysine-residue acetyltransferase] S-acetyldihydrolipoyllysine

[Modules complete in this genome]
- Citrate cycle, first carbon oxidation, oxaloacetate => 2-oxoglutarate (M00010)
- Citrate cycle, second carbon oxidation, 2-oxoglutarate => oxaloacetate (M00011)
- Gluconeogenesis, oxaloacetate => fructose-6P (M00003)
- Citrate cycle (TCA cycle, Krebs cycle) (M00009)
- Pyruvate oxidation, pyruvate => acetyl-CoA (M00307)

[Related pathways]
- Glycolysis / Gluconeogenesis; Ascorbate and aldarate metabolism; Fatty acid biosynthesis; Fatty acid elongation; Fatty acid degradation; Oxidative phosphorylation; Arginine biosynthesis; Alanine, aspartate and glutamate metabolism; Valine, leucine and isoleucine degradation; Tyrosine metabolism; D-Amino acid metabolism; Glyoxylate and dicarboxylate metabolism
